Multi-process regulation > phosphatidylinositol and inositol phosphate system
Chara braunii, MapMan bin assignment (PLAZA 5.0)

Identifier: 27.5
Parent bin: Multi-process regulation
Child terms with annotated genes: Multi-process regulation > phosphatidylinositol and inositol phosphate system > biosynthesis (20); Multi-process regulation > phosphatidylinositol and inositol phosphate system > degradation (16)

Multi-process regulation > phosphatidylinositol and inositol phosphate system > biosynthesis (20):
CBR_g11912, CBR_g12025, CBR_g16917, CBR_g18706, CBR_g19782, CBR_g22893, CBR_g22971, CBR_g23313, CBR_g23344, CBR_g23960, CBR_g24415, CBR_g31025, CBR_g32608, CBR_g34503, CBR_g3607, CBR_g4068, CBR_g44488, CBR_g54337, CBR_g5616, CBR_g8891

Multi-process regulation > phosphatidylinositol and inositol phosphate system > degradation (16):
CBR_g10965, CBR_g12806, CBR_g19002, CBR_g23176, CBR_g23177, CBR_g24440, CBR_g29865, CBR_g30221, CBR_g30341, CBR_g32128, CBR_g36522, CBR_g49488, CBR_g50799, CBR_g54840, CBR_g54842, CBR_g55037
